Organism: Paenarthrobacter nitroguajacolicus. Proteins placed by automatic annotation (unreviewed entries).

Sub-pathway: sirohydrochlorin from precorrin-2
Step 1 of 1: precorrin-2 dehydrogenase (EC 1.3.1.76). Genes: cobA (FQP90_05650, A0A558H975)
  precorrin-2 + NAD(+) = sirohydrochlorin + NADH + 2 H(+) [RHEA:15613]

Pathway: siroheme biosynthesis (porphyrin-containing compound metabolism) in Paenarthrobacter nitroguajacolicus.
